EMBL GEMs Pseudanabaena biceps PCC 7429, a genome-scale metabolic model of Pseudanabaena biceps PCC 7429: subsystems with one or two reactions
The model file names no subsystems; reactions are grouped by the subsystem or pathway that their identifiers have in BiGG, VMH, KEGG or MetaCyc, so a group may be only a fragment of its pathway.

Ubiquinone and other terpenoid-quinone biosynthesis
1. 2 succinyl 6 hydroxy 2 4 cyclohexadiene 1 carboxylate synthase, EC 2.2.1.9, 2.5.1.64, 4.1.1.71
   2-Oxoglutarate + H+ + Isochorismate -> 2-Succinyl-6-hydroxy-2,4-cyclohexadiene-1-carboxylate + CO2 + Pyruvate  (cytosol)
   Genes: WP_009627721.1

Fatty Acid Degradation
1. Acyl-CoA dehydrogenase (butanoyl-CoA), EC 1.3.99.2
   Crotonoyl-CoA + H+ + NADH -> Butanoyl-CoA + NAD+  (cytosol)
   Genes: WP_009627022.1
2. Fatty acid  CoA ligase  tetradecanoate
   ATP + CoA + Tetradecanoate (n-C14:0) -> AMP + Diphosphate + Tetradecanoyl-CoA (n-C14:0CoA)  (cytosol)
   Genes: WP_009629377.1

Nucleotides and nucleic acids
1. Deoxycytidine kinase, EC 2.7.1.145, 2.7.1.213, 2.7.1.74
   ATP + Deoxycytidine -> ADP + DCMP + H+  (cytosol)
2. Uricase, EC 1.7.3.3
   2 H2O + O2 + Urate -> Allantoin + CO2 + Hydrogen peroxide  (cytosol)
   Genes: WP_009625269.1 or WP_009629330.1

Nucleotides
1. Adenylate kinase (d form)
   DAMP + DATP <-> 2 DADP  (cytosol)
   Genes: WP_009625471.1
2. Sulfate adenylyltransferase, EC 2.7.7.4
   ATP + H+ + Sulfate -> Adenosine 5'-phosphosulfate + Diphosphate  (cytosol)
   Genes: WP_009628807.1

Thiamine metabolism
1. 4 amino 5 hydroxymethyl 2 methylpyrimidine synthetase
   5-amino-1-(5-phospho-D-ribosyl)imidazole + 2 H+ -> 4-Amino-5-hydroxymethyl-2-methylpyrimidine + Glycolaldehyde + Phosphate  (cytosol)
   Genes: WP_009625354.1

IMP Biosynthesis
1. Phosphoribosylaminoimidazole carboxylase, EC 4.1.1.21
   5-amino-1-(5-phospho-D-ribosyl)imidazole + CO2 <-> 5-amino-1-(5-phospho-D-ribosyl)imidazole-4-carboxylate + H+  (cytosol)
   Genes: WP_009626970.1 and WP_009629183.1

Glycerolipid metabolism
1. Alcohol dehydrogenase  glycerol  NADP, EC 1.1.1.72
   D-Glyceraldehyde + H+ + NADPH -> Glycerol + NADP+  (cytosol)
   Genes: WP_009625918.1
2. D-Glyceraldehyde dehydrogenase, EC 1.2.1.3
   D-Glyceraldehyde + H2O + NAD+ -> (R)-Glycerate + 2 H+ + NADH  (cytosol)
   Genes: WP_009627619.1

Tryptophan metabolism
1. Aldehyde dehydrogenase (indole-3-acetaldehyde, NAD), EC 1.2.1.3
   H2O + NAD+ + Indole 3 acetaldehyde -> 2 H+ + NADH + Indole 3 acetate  (cytosol)
   Genes: WP_009627619.1
2. Tryptophan transaminase, EC 2.6.1.27
   2-Oxoglutarate + L-Tryptophan <-> L-Glutamate + Indolepyruvate  (cytosol)
   Genes: WP_009626590.1 or WP_009627258.1

Carbohydrates and related molecules
1. Aldehyde dehydrogenase  aminoacetaldehyde  NAD
   H2O + NAD+ + Aminoacetaldehyde -> Glycine + H+ + NADH  (cytosol)
2. Aldehyde dehydrogenase  hexanal  NAD, EC 1.2.1.3, 1.2.1.36, 1.2.1.48
   H2O + NAD+ + Hexanal -> 2 H+ + Hexanoate (n-C6:0) + NADH  (cytosol)

Alternate Carbon and Nitrogen source, Amines and Polyamines Metabolism
1. Betaine-aldehyde dehydrogenase, EC 1.2.1.8
   Betaine aldehyde + H2O + NADP+ -> Glycine betaine + 2 H+ + NADPH  (cytosol)

Cellulose Metabolism
1. Cellobiose phosphorylase, EC 2.4.1.20
   Phosphate + Cellobiose <-> D-Glucose 1-phosphate + D-Glucose  (cytosol)
   Genes: WP_009627481.1

Other Amino Acid Metabolism
1. Choline dehydrogenase, EC 1.1.1.1
   Choline + NAD+ -> Betaine aldehyde + H+ + NADH  (cytosol)
   Genes: WP_009627783.1 or WP_009629339.1
2. G glutamyltransferase, EC 2.3.2.2
   L-Alanine + Reduced glutathione -> Cys-Gly + 5 L Glutamyl L alanine  (cytosol)

Secondary transporters
1. Chorismate transport inout via proton symport
   H+ [extracellular space] + Chorismate [extracellular space] <-> Chorismate [cytosol] + H+ [cytosol]

Putative Transporters
1. Cyanate transport via proton symport
   Cyanate [extracellular space] + H+ [extracellular space] -> Cyanate [cytosol] + H+ [cytosol]

cyanophycin metabolism
1. Cyanophycinase
   2 H2O + Cyanophycin (multi-Larginyl-poli [L--aspartic acid]) polimer (n+2) -> L-Arginine + L-Aspartate + Cyanophycin (multi-Larginyl-poli [L--aspartic acid]) polimer (n)  (cytosol)
   Genes: WP_040690378.1
2. Cyanophycin sinthetase
   L-Arginine + L-Aspartate + 2 ATP + Cyanophycin (multi-Larginyl-poli [L--aspartic acid]) polimer (n) -> 2 ADP + 2 H+ + 2 Phosphate + Cyanophycin (multi-Larginyl-poli [L--aspartic acid]) polimer (n+2)  (cytosol)
   Genes: WP_009625973.1

Pyrimidine metabolism
1. DCMP deaminase, EC 3.5.4.12
   DCMP + H+ + H2O <-> DUMP + Ammonium  (cytosol)
   Genes: WP_009627809.1
2. Pyruvate kinase(5), EC 2.7.1.40
   H+ + IDP + Phosphoenolpyruvate -> ITP + Pyruvate  (cytosol)
   Genes: WP_009627397.1

Folate biosynthesis
1. Dihydroneopterin aldolase
   Dihydroneopterin -> Glycolaldehyde + 2 Amino 4 hydroxy 6 hydroxymethyl 7 8 dihydropteridine  (cytosol)
   Genes: WP_009627939.1

Pyrimidine catabolism
1. Dihydropyrimidinase (5,6-dihydrouracil), EC 3.5.2.2
   5,6-dihydrouracil + H2O -> H+ + N-Carbamoyl-beta-alanine  (cytosol)
2. B-ureidopropionase, EC 3.5.1.6
   2 H+ + H2O + N-Carbamoyl-beta-alanine -> Beta-Alanine + CO2 + Ammonium  (cytosol)
   Genes: WP_009626975.1

Polyprenyl Metabolism
1. Decaprenyl synthase, EC 2.5.1.91
   Farnesyl diphosphate + 7 Isopentenyl diphosphate -> 7 Diphosphate + All trans Decaprenyl diphosphate  (cytosol)
   Genes: WP_009628280.1
2. Undecaprenyl-diphosphate synthase
   Isopentenyl diphosphate + All trans Decaprenyl diphosphate -> Diphosphate + Undecaprenyl diphosphate  (cytosol)
   Genes: WP_009628280.1

Fatty Acid Metabolism
1. FAO10
   ATP + 9 CoA + 7 FAD + 8 H2O + 8 NAD+ + Octadecenoate (n-C18:1) -> 9 Acetyl-CoA + AMP + 7 FADH2 + 8 H+ + 8 NADH + Diphosphate  (cytosol)
2. Fatty acid oxidation (octadecanoate)
   ATP + 9 CoA + 8 FAD + 8 H2O + 8 NAD+ + Octadecanoate (n-C18:0) -> 9 Acetyl-CoA + AMP + 8 FADH2 + 8 H+ + 8 NADH + Diphosphate  (cytosol)

Fructose and mannose metabolism
1. D Fructose 1 phosphate D glyceraldehyde 3 phosphate lyase, EC 4.1.2.13
   D-Fructose 1-phosphate <-> Dihydroxyacetone phosphate + D-Glyceraldehyde  (cytosol)
   Genes: WP_009626945.1
2. Mannose 1 phosphate guanylyltransferase, EC 2.7.7.13
   GTP + H+ + D-Mannose 1-phosphate -> GDP-D-mannose + Diphosphate  (cytosol)
   Genes: WP_009627485.1 or WP_009627579.1

Energy Metabolism
1. Quinon:iron(III) oxidoreductase
   2 Fe3+ [extracellular space] + Ubiquinol [cytosol] -> 2 Fe2+ [extracellular space] + 2 H+ [extracellular space] + Ubiquinone [cytosol]
2. NADH dehydrogenase
   3 H+ [cytosol] + NADH [cytosol] + Ubiquinone [cytosol] -> NAD+ [cytosol] + 2 H+ [extracellular space] + Ubiquinol [cytosol]
   Genes: WP_009625049.1

Membrane bioenergetics
1. FMN reductase  NADPH dependent
   FMN + H+ + NADPH -> NADP+ + Flavin mononucleotide reduced  (cytosol)
   Genes: WP_009625903.1

Membrane Metabolism
1. GGLUCT2
   5 L Glutamyl L alanine -> L-Alanine + 5-Oxoproline  (cytosol)

Glyoxylate Metabolism
1. Glyoxalate carboligase, EC 4.1.1.47
   2 Glyoxylate + H+ -> 2-Hydroxy-3-oxopropanoate + CO2  (cytosol)
   Genes: WP_009627419.1 and WP_009628050.1 and WP_009629608.1
2. Glycerate kinase, EC 2.7.1.31
   ATP + (R)-Glycerate -> 3-Phospho-D-glycerate + ADP + H+  (cytosol)
   Genes: WP_009629247.1

Glyoxylate and dicarboxylate metabolism
1. Glycolate oxidase, EC 1.1.3.15
   Glycolate + O2 -> Glyoxylate + Hydrogen peroxide  (cytosol)
   Genes: (WP_009625341.1 and WP_009626087.1 and WP_040687434.1) or (WP_009626087.1 and WP_009628255.1 and WP_040687434.1)
2. Serine-glyoxilate aminotransferase, EC 2.6.1.45
   Glyoxylate + L-Serine <-> Glycine + Hydroxypyruvate  (cytosol)
   Genes: WP_040686975.1

Glutathione metabolism
1. Glutathione peridoxase, EC 1.11.1.9
   2 Reduced glutathione + Hydrogen peroxide -> Oxidized glutathione + 2 H2O  (cytosol)
   Genes: WP_009625840.1
2. 5-Oxoproline amidohydrolase (ATP-hydrolysing) (ir), EC 3.5.2.9
   ATP + 2 H2O + 5-Oxoproline -> ADP + L-Glutamate + H+ + Phosphate  (cytosol)
   Genes: WP_009627224.1

Butanoate metabolism
1. HCO3 equilibration reaction, EC 4.2.1.1
   CO2 + H2O <-> H+ + Bicarbonate  (cytosol)
   Genes: WP_009625734.1 or WP_009626400.1 or WP_009627221.1 (can also be spontaneous)

Tyrosine metabolism
1. 2-hydroxyhepta-2,4-diene-1,7-dioate isomerase
   2-Hydroxyhepta-2-4-dienedioate <-> 2-Oxohept-3-ene-1,7-dioate  (cytosol)
   Genes: WP_009628153.1

Glycine, serine, alanine, and threonine metabolism
1. HSDx, EC 1.1.1.3
   L-Homoserine + NAD+ <-> L-Aspartate 4-semialdehyde + H+ + NADH  (cytosol)
   Genes: WP_009625727.1

Central Metabolism
1. Inositol 2-dehydrogenase, EC 1.1.1.18
   Myo-Inositol + NAD+ -> H+ + NADH + 2-Inosose  (cytosol)
   Genes: WP_009627816.1
2. Ribulose-bisphosphate carboxylase, EC 4.1.1.39
   CO2 + H2O + D-Ribulose 1,5-bisphosphate -> 2 3-Phospho-D-glycerate + 2 H+  (cytosol)
   Genes: WP_009626920.1 and WP_009626922.1

Starch and sucrose metabolism
1. Alpha glucosidase, EC 3.2.1.20
   H2O + Maltose -> 2 D-Glucose  (cytosol)
   Genes: WP_009628799.1

Inositol phosphate metabolism
1. Myo Inositol 1 phosphate synthase, EC 5.5.1.4
   D-Glucose 6-phosphate -> 1D-myo-Inositol 1-phosphate  (cytosol)
   Genes: WP_009629608.1

NAD Metabolism
1. Nicotinate-mononucleotide adenylyltransferase, EC 6.3.5.1
   ATP + Deamino-NAD+ + L-Glutamine + H2O -> AMP + L-Glutamate + H+ + NAD+ + Diphosphate  (cytosol)
   Genes: WP_009626424.1

Nicotinate and nicotinamide metabolism
1. NAPRTase, EC 2.4.2.11
   H+ + Nicotinate + 5-Phospho-alpha-D-ribose 1-diphosphate -> Nicotinate D-ribonucleotide + Diphosphate  (cytosol)
   Genes: WP_009629049.1

Purine metabolism
1. Nucleoside diphosphate kinase  ATPIDP, EC 2.7.4.6
   ATP + IDP -> ADP + ITP  (cytosol)
   Genes: WP_009626480.1

Biomass and maintenance functions
1. Nucleoside-triphosphatase (ATP), EC 3.6.4.9
   ATP + H2O -> ADP + H+ + Phosphate  (cytosol)
   Genes: WP_009626048.1 or WP_009628906.1 or WP_009629403.1 or WP_009629624.1
2. ATP maintenance requirement, EC 3.6.1.15, 3.6.1.3, 3.6.1.5
   ATP + H2O -> ADP + H+ + Phosphate  (cytosol)
   Genes: none (spontaneous)

Nitrite metabolism
1. NTRARz
   Nitrate + Reduced thioredoxin -> H2O + Nitrite + Oxidized thioredoxin  (cytosol)
   Genes: WP_009628003.1

Gluconeogenesis
1. Pyruvate dehydrogenase (lipoamide), EC 1.2.4.1
   H+ + Pyruvate + Lipoamide -> CO2 + S-Acetyldihydrolipoamide  (cytosol)
   Genes: WP_009627214.1
2. Pyruvate dehydrogenase (dihydrolipoamide) reversible, EC 2.3.1.12
   CoA + S-Acetyldihydrolipoamide <-> Acetyl-CoA + Dihydrolipoamide  (cytosol)
   Genes: WP_009628849.1

TCA cycle
1. Pyruvate dehydrogenase (dihydrolipoamide dehydrogenase) reversible, EC 1.8.1.4
   NAD+ + Dihydrolipoamide -> H+ + NADH + Lipoamide  (cytosol)
   Genes: WP_009626839.1 or WP_009627054.1

Respiration
1. Polyphosphate kinase
   ATP + Diphosphate -> ADP + Inorganic triphosphate  (cytosol)
   Genes: WP_009625839.1 or WP_009626488.1
2. Polyphosphate kinase
   ATP + Phosphate -> ADP + Diphosphate  (cytosol)
   Genes: WP_009626488.1

Calvin cycle/Pentose phosphate pathway
1. Phosphoribulokinase, EC 2.7.1.19
   ATP + D-Ribulose 5-phosphate -> ADP + H+ + D-Ribulose 1,5-bisphosphate  (cytosol)
   Genes: WP_009627590.1

Vitamin B6 metabolism
1. Pyridoxine oxidase, EC 1.4.3.5
   O2 + Pyridoxine -> Hydrogen peroxide + Pyridoxal  (cytosol)
   Genes: WP_009626562.1

Carbon fixation
1. Ribulose-bisphosphate carboxylase, EC 4.1.1.39
   O2 + D-Ribulose 1,5-bisphosphate -> 2-Phosphoglycolate + 3-Phospho-D-glycerate + 2 H+  (cytosol)
   Genes: WP_009626920.1 and WP_009626922.1

Glycogen and sucrose metabolism
1. Sucrose phosphate synthase, EC 2.4.1.14
   D-Fructose 6-phosphate + UDPglucose -> H+ + Sucrose 6-phosphate + UDP  (cytosol)
   Genes: WP_009625514.1
2. Sucrose-phosphate phosphatase, EC 3.1.3.24
   H2O + Sucrose 6-phosphate -> Phosphate + Sucrose  (cytosol)
   Genes: WP_009628671.1

Sulfur Cysteine and methionine metabolism
1. Ferredoxin-sulfite reductase, EC 1.8.7.1
   8 H+ + Sulfite + 6 Reduced ferredoxin -> 3 H2O + Hydrogen sulfide + 6 Oxidized ferredoxin  (cytosol)
   Genes: WP_009629535.1

Lipopolysaccharide biosynthesis
1. DTDP-4-dehydrorhamnose reductase, EC 1.1.1.133
   DTDP-L-rhamnose + NADP+ <-> DTDP-4-dehydro-6-deoxy-L-mannose + H+ + NADPH  (cytosol)
   Genes: WP_009629328.1

Cofactor and Prosthetic Group Metabolism
1. Hydrogen peroxide reductase (thioredoxin), EC 1.11.1.16
   Hydrogen peroxide + Reduced thioredoxin -> 2 H2O + Oxidized thioredoxin  (cytosol)
   Genes: WP_009626246.1 and WP_009628420.1

Aminosugar metabolism
1. UDP-N-acetyl-D-glucosamine 2-epimerase (Hydrolysis), EC 5.1.3.7
   H2O + UDP-N-acetyl-D-glucosamine -> N-Acetyl-D-mannosamine + H+ + UDP  (cytosol)
   Genes: WP_009626073.1

UREA CYCLE
1. Urease, EC 3.5.1.5
   2 H+ + H2O + Urea -> CO2 + 2 Ammonium  (cytosol)
   Genes: WP_009625772.1 and WP_009625773.1 and WP_009625775.1 and WP_009625785.1 and WP_009625786.1 and WP_009625788.1 and WP_009625789.1

Transport, ABC system
1. Urea transport via ABC system (periplasm)
   ATP [cytosol] + H2O [cytosol] + Urea [periplasm] -> ADP [cytosol] + H+ [cytosol] + Phosphate [cytosol] + Urea [cytosol]
   Genes: WP_009625131.1 and WP_009625777.1 and WP_009625778.1 and WP_009625780.1 and WP_009625782.1